beta-Lactam resistance - Brevibacterium spongiae
KEGG pathway bspo01501
Organism: Brevibacterium spongiae (Prokaryotes > Bacteria > Actinomycetota > Brevibacterium)
The steps and any description are KEGG's general ones. This genome's genes are matched to them by orthology.
Class: Human Diseases > Drug resistance: antimicrobial

The beta-lactam antibiotics are the most widely used group of antibiotics, which exert their effect by interfering with the structural crosslinking of peptidoglycans in bacterial cell walls. Over the past decades, a rapid increase in the number of beta-lactam-resistant clinical isolates is observed. Bacterial resistance to beta-lactam antibiotics can be achieved by any of the following strategies: producing inactivating enzymes called beta-lactamases, altering the beta-lactam targets of penicillin-binding proteins (PBPs), reducing transport of beta-lactams into the periplasmic space via changes in porins, and using the mechanisms for exclusion of beta-lactams by way of efflux pumps. Resistance may result from intrinsic properties of organisms, through gene mutations, and through plasmid- and transposon-specified genes.

Interactions and regulation (reference wiring, genes placed by orthology):
* L1F31_15635 [penP] inhibits beta-Lactam antibiotics.
* beta-Lactam antibiotics inhibits L1F31_10905 [ftsI].
* beta-Lactam antibiotics indirectly activates L1F31_01100 [oppF]/L1F31_16760 [oppF].
* beta-Lactam antibiotics activates L1F31_10780 [blaR1].
* L1F31_10780 [blaR1] inhibits L1F31_10775 [blaI].
* L1F31_10775 [blaI] represses expression of L1F31_15635 [penP].
* L1F31_01100 [oppF]/L1F31_16760 [oppF] indirectly activates L1F31_13475 [nagZ].
* L1F31_13475 [nagZ] indirectly inhibits L1F31_10775 [blaI].

Genes:
* L1F31_13475: glycosyl hydrolase [K01207; EC 3.2.1.52]
* L1F31_01100: ABC transporter ATP-binding protein [K10823]
* L1F31_16760: ABC transporter ATP-binding protein [K10823]
* L1F31_10780: M48 family metalloprotease [K02172]
* L1F31_10775: BlaI/MecI/CopY family transcriptional regulator [K02171]
* L1F31_15635: class A beta-lactamase-related serine hydrolase [K17836; EC 3.5.2.6]
* L1F31_10905: penicillin-binding protein 2 [K03587; EC 3.4.16.4]

Modules complete in this genome:
* beta-Lactam resistance, Bla system (M00627)
